L-phenylalanine biosynthesis in Photobacterium aquae

Class: Amino-acid biosynthesis. Proteins placed by automatic annotation (unreviewed entries).

Sub-pathway: phenylpyruvate from prephenate
Step 1 of 1: prephenate dehydratase (EC 4.2.1.51); chorismate mutase (EC 5.4.99.5). Genes: pheA (ABT56_13200, A0A0J1GZ94)
  prephenate + H(+) = 3-phenylpyruvate + CO2 + H2O [RHEA:21648]
  chorismate = prephenate [RHEA:13897]
